Carbohydrate-active enzymes of one genome, by CAZy family (locus or protein name [GenBank protein]).
Glycoside Hydrolases (GH) in 66 proteins; GlycosylTransferases (GT) in 42 proteins; Polysaccharide Lyases (PL) in 1 proteins; Carbohydrate Esterases (CE) in 5 proteins; Carbohydrate-Binding Modules (CBM) in 12 proteins

GH1 (7): WP5S18E05_42640 [BBS49053.1]; WP5S18E05_38990 [BBS48688.1]; WP5S18E05_36670 [BBS48456.1]; WP5S18E05_18800 [BBS46669.1]; WP5S18E05_45340 [BBS49323.1]; WP5S18E05_29990 [BBS47788.1]; WP5S18E05_44220 [BBS49211.1]
GH2 (2): WP5S18E05_26600 (LacZ) [BBS47449.1]; WP5S18E05_23800 [BBS47169.1]
GH3 (3): WP5S18E05_21360 (NagZ) [BBS46925.1]; WP5S18E05_41210 (fragment) [BBS48910.1]; WP5S18E05_36590 [BBS48448.1]
GH4 (6): WP5S18E05_23690 [BBS47158.1]; WP5S18E05_22970 [BBS47086.1]; WP5S18E05_07050 [BBS45494.1]; WP5S18E05_27390 [BBS47528.1]; WP5S18E05_00850 [BBS44874.1]; WP5S18E05_00210 [BBS44810.1]
GH8 (2): WP5S18E05_02220 [BBS45011.1]; WP5S18E05_02300 [BBS45019.1]
GH13 (4): WP5S18E05_34930 [BBS48282.1]; WP5S18E05_28790 [BBS47668.1]; WP5S18E05_01780 (MalS) [BBS44967.1]; WP5S18E05_08370 [BBS45626.1]
GH18 (1): WP5S18E05_22630 [BBS47052.1]
GH19 (1): WP5S18E05_24350 [BBS47224.1]
GH23 (5): WP5S18E05_39740 (MltF) [BBS48763.1]; WP5S18E05_33760 (EmtA) [BBS48165.1]; WP5S18E05_06580 [BBS45447.1]; WP5S18E05_10110 [BBS45800.1]; WP5S18E05_45870 (MltC) [BBS49376.1]
GH23+CBM50+CBM50 (1): WP5S18E05_12470 (MltD) [BBS46036.1]
GH31 (1): WP5S18E05_18860 [BBS46675.1]
GH32 (2): WP5S18E05_44340 [BBS49223.1]; WP5S18E05_15550 [BBS46344.1]
GH33 (1): WP5S18E05_26830 [BBS47472.1]
GH36 (2): WP5S18E05_48440 [BBS49633.1]; WP5S18E05_45930 [BBS49382.1]
GH37 (2): WP5S18E05_02420 (TreF) [BBS45031.1]; WP5S18E05_33740 (TreA) [BBS48163.1]
GH42 (1): WP5S18E05_14380 [BBS46227.1]
GH43 (1): WP5S18E05_11390 [BBS45928.1]
GH43+CBM91 (1): WP5S18E05_08820 [BBS45671.1]
GH53 (1): WP5S18E05_14370 [BBS46226.1]
GH77 (1): WP5S18E05_03420 (MalQ) [BBS45131.1]
GH78 (1): WP5S18E05_28620 [BBS47651.1]
GH91 (1): WP5S18E05_48400 [BBS49629.1]
GH102 (1): WP5S18E05_43550 (MltA) [BBS49144.1]
GH103 (1): WP5S18E05_42420 [BBS49031.1]
GH105 (1): WP5S18E05_34650 [BBS48254.1]
GH108 (3): WP5S18E05_31660 (LyS) [BBS47955.1]; WP5S18E05_41640 [BBS48953.1]; WP5S18E05_40070 [BBS48796.1]
GH127 (1): WP5S18E05_01730 [BBS44962.1]
GHnc (5): WP5S18E05_P21000 [BBS50045.1]; WP5S18E05_P11180 (fragment) [BBS49834.1]; WP5S18E05_01800 [BBS44969.1]; WP5S18E05_P30080 [BBS50136.1]; WP5S18E05_23580 [BBS47147.1]
GT2 (11): WP5S18E05_35990 [BBS48388.1]; WP5S18E05_02280 (BcsA) [BBS45017.1]; WP5S18E05_36010 [BBS48390.1]; WP5S18E05_01500 [BBS44939.1]; WP5S18E05_01350 [BBS44924.1]; WP5S18E05_02820 [BBS45071.1]; WP5S18E05_02660 (ArnC) [BBS45055.1]; WP5S18E05_07140 (PgaC) [BBS45503.1]; WP5S18E05_02180 (WssB) [BBS45007.1]; WP5S18E05_01370 [BBS44926.1]; WP5S18E05_20960 (MdoH) [BBS46885.1]
GT4 (5): WP5S18E05_01380 [BBS44927.1]; WP5S18E05_35790 (WbpY) [BBS48368.1]; WP5S18E05_01390 [BBS44928.1]; WP5S18E05_35780 [BBS48367.1]; WP5S18E05_20260 [BBS46815.1]
GT4+GT4 (1): WP5S18E05_35800 [BBS48369.1]
GT5 (2): WP5S18E05_03340 (GlgA) [BBS45123.1]; WP5S18E05_P40840 (GlgA) (fragment) [BBS50392.1]
GT9 (5): WP5S18E05_01420 [BBS44931.1]; WP5S18E05_01460 [BBS44935.1]; WP5S18E05_01450 [BBS44934.1]; WP5S18E05_22200 [BBS47009.1]; WP5S18E05_01400 [BBS44929.1]
GT19 (1): WP5S18E05_12230 (LpxB) [BBS46012.1]
GT20 (1): WP5S18E05_34680 (OtsA) [BBS48257.1]
GT26 (1): WP5S18E05_47620 (WecG) [BBS49551.1]
GT28 (1): WP5S18E05_11190 (MurG) [BBS45908.1]
GT30 (1): WP5S18E05_01360 [BBS44925.1]
GT35 (4): WP5S18E05_P40830 [BBS50391.1]; WP5S18E05_03350 [BBS45124.1]; WP5S18E05_03410 [BBS45130.1]; WP5S18E05_20360 (GlgP) [BBS46825.1]
GT51 (4): WP5S18E05_04980 (MtgA) [BBS45287.1]; WP5S18E05_39410 [BBS48730.1]; WP5S18E05_11900 (MrcB) [BBS45979.1]; WP5S18E05_03610 (MrcA) [BBS45150.1]
GT56 (1): WP5S18E05_47640 (WecF) [BBS49553.1]
GT73 (1): WP5S18E05_01440 [BBS44933.1]
GT83 (1): WP5S18E05_02690 (ArnT) [BBS45058.1]
GT119 (1): WP5S18E05_11180 (FtsW) [BBS45907.1]
GTnc (1): WP5S18E05_35980 [BBS48387.1]
PL22 (1): WP5S18E05_44400 [BBS49229.1]
CE4 (1): WP5S18E05_28200 [BBS47609.1]
CE4+GH153 (1): WP5S18E05_07150 (PgaB) [BBS45504.1]
CE8 (1): WP5S18E05_18210 [BBS46610.1]
CE9 (1): WP5S18E05_17380 (NagA) [BBS46527.1]
CE11 (1): WP5S18E05_11250 (LpxC) [BBS45914.1]
CBM34+GH13 (1): WP5S18E05_13520 [BBS46141.1]
CBM41+CBM48+GH13 (1): WP5S18E05_11870 [BBS45976.1]
CBM48+GH13 (4): WP5S18E05_03310 (GlgB) [BBS45120.1]; WP5S18E05_P40860 (GlgB) [BBS50394.1]; WP5S18E05_03320 (GlgX) [BBS45121.1]; WP5S18E05_15000 (GlgB) [BBS46289.1]
CBM50 (3): WP5S18E05_45200 [BBS49309.1]; WP5S18E05_34470 [BBS48236.1]; WP5S18E05_43030 (NlpD) [BBS49092.1]

The entry described above is Klebsiella quasipneumoniae WP5-S18-ESBL-05.